Os07g0239400
Organism: Oryza sativa Japonica Group

Ligands in cell-cell communication lists:
Os04g0421900: listed by PlantPhoneDB; from orthologs
Q7XMG2: listed by PlantPhoneDB; from orthologs
Q8S213: listed by PlantPhoneDB; from orthologs